# Vesicle trafficking > post-Golgi trafficking > vesicle tethering > RAB5-RAB7-dependent pathway > small GTPase (RAB5)

Organism: Carpinus fangiana
Source: MapMan bin assignment (PLAZA 5.0)

Genes assigned to this bin (4):
Cfa000739, Cfa001681, Cfa002073, Cfa003262

Identifier: 22.3.4.5.1
Parent bin: Vesicle trafficking > post-Golgi trafficking > vesicle tethering > RAB5-RAB7-dependent pathway
